Methane metabolism in Caldicellulosiruptor kronotskyensis (strain DSM 18902 / VKM B-2412 / 2002)
Subsystem of Path2Models BMID000000141837, a genome-scale metabolic model of Caldicellulosiruptor kronotskyensis (strain DSM 18902 / VKM B-2412 / 2002). It holds 23 reactions and 45 genes.
The model assigns no subsystems; reactions are grouped by the KEGG pathway of their KEGG reaction, so a group may be only a fragment of its pathway. Arrows are two-way because the pipeline did not curate directions.

1. D-fructose-1,6-bisphosphate D-glyceraldehyde-3-phosphate-lyase (glycerone-phosphate-forming) (MNXR2184_i), EC 4.1.2.13
   D-fructofuranose 1,6-bisphosphate(4-) <-> D-glyceraldehyde 3-phosphate + glycerone phosphate  (intracellular)
   Genes: Calkro_0142 or Calkro_0560 or Calkro_2005 or MetaCyc_GI5C_2055_MONOMER
   KEGG R01068, R01070

2. ATP:D-fructose-6-phosphate 1-phosphotransferase (MNXR39694_i), EC 2.7.1.11
   H(+) + D-fructofuranose 1,6-bisphosphate(4-) + ADP <-> ATP + beta-D-fructofuranose 6-phosphate(2-)  (intracellular)
   Genes: Calkro_0890 or Calkro_1436 or MetaCyc_GI5C_912_MONOMER or MetaCyc_GI5C_1477_MONOMER
   KEGG R00756, R04779

3. D-Fructose-1,6-bisphosphate 1-phosphohydrolase (MNXR39683_i), EC 3.1.3.11
   H2O + D-fructofuranose 1,6-bisphosphate(4-) <-> beta-D-fructofuranose 6-phosphate(2-) + phosphate  (intracellular)
   Genes: Calkro_0890 or Calkro_1436
   KEGG R00762, R04780

4. acetyl-CoA:phosphate acetyltransferase (MNXR4502_i), EC 2.3.1.8
   CoA + acetyl phosphate(2-) <-> acetyl-CoA(4-) + phosphate  (intracellular)
   Genes: Calkro_1216 or MetaCyc_GI5C_1257_MONOMER
   KEGG R00230

5. pyruvate:ferredoxin 2-oxidoreductase (CoA-acetylating) (MNXR56605_i), EC 1.2.7.-, 1.2.7.1
   H(+) + CO(2) + reduced ferredoxin + acetyl-CoA(4-) <-> CoA + oxidized ferredoxin + pyruvate  (intracellular)
   Genes: Calkro_1006 or Calkro_1007 or Calkro_1777 or Calkro_1778 or Calkro_1779 or Calkro_1780 or Calkro_1927 or Calkro_1928 or MetaCyc_GI5C_1030_MONOMER or MetaCyc_GI5C_1822_MONOMER or MetaCyc_GI5C_1823_MONOMER
   KEGG R01196

6. carbon-monoxide,water:ferredoxin oxidoreductase (MNXR8397_i), EC 1.2.7.4
   CO(2) + reduced ferredoxin <-> oxidized ferredoxin + H2O + carbon monoxide(1+)  (intracellular)
   Genes: Calkro_0175
   KEGG R07157

7. carbon monoxide dehydrogenase/acetyl-CoA synthase (CODH/ACS) (MNXR18594_i), EC 1.2.7.4, 1.2.99.2, 2.1.1.245, 2.3.1.-, 2.3.1.169
   H(+) + acetyl-CoA(4-) + 5,6,7,8-tetrahydromethanopterin(3-) <-> CoA + 5-methyl-5,6,7,8-tetrahydromethanopterin + carbon monoxide(1+)  (intracellular)
   Genes: Calkro_0175
   KEGG R09096

8. ATP:pyruvate,water phosphotransferase (MNXR4414_i), EC 2.7.9.2
   H2O + pyruvate + ATP <-> 2 H(+) + AMP + phosphoenolpyruvate + phosphate  (intracellular)
   Genes: Calkro_1435
   KEGG R00199

9. 2-phospho-D-glycerate hydro-lyase (phosphoenolpyruvate-forming) (MNXR1898_i), EC 4.2.1.11
   H2O + phosphoenolpyruvate <-> 2-phospho-D-glycerate  (intracellular)
   Genes: Calkro_1306 or MetaCyc_GI5C_1348_MONOMER
   KEGG R00658

10. 2-Phospho-D-glycerate 2,3-phosphomutase (MNXR4195_i), EC 5.4.2.1, 5.4.2.4
   3-phospho-D-glycerate <-> 2-phospho-D-glycerate  (intracellular)
   Genes: Calkro_1305 or Calkro_1324 or Calkro_1379 or MetaCyc_GI5C_1366_MONOMER or MetaCyc_GI5C_1420_MONOMER or MetaCyc_GI5C_1347_MONOMER
   KEGG R01518

11. phosphate:oxaloacetate carboxy-lyase (adding phosphate;phosphoenolpyruvate-forming) (MNXR4381_i), EC 4.1.1.31
   H(+) + oxaloacetate + phosphate <-> CO(2) + H2O + phosphoenolpyruvate  (intracellular)
   Genes: Calkro_2242
   KEGG R00345

12. Formylmethanofuran:(acceptor) oxidoreductase (MNXR56435_i), EC 1.2.99.5
   4 H(+) + methanofuranate(4-) + CO(2) + AH2 <-> N-formylmethanofuran(5-) + H2O + an oxidized electron acceptor  (intracellular)
   Genes: Calkro_2319 or MetaCyc_GI5C_2377_MONOMER
   KEGG R03015

13. R08060 (MNXR17801_i), EC 1.2.99.5
   N-formylmethanofuran(5-) + H2O <-> methanofuranate(4-) + formate  (intracellular)
   Genes: Calkro_2319
   KEGG R08060

14. Formate:NAD+ oxidoreductase (MNXR2200_i), EC 1.2.1.2
   formate + NAD(+) <-> NADH(2-) + CO(2)  (intracellular)
   Genes: MetaCyc_GI5C_1526_MONOMER
   KEGG R00519

15. 3-Phospho-D-glycerate:NAD+ 2-oxidoreductase (MNXR4184_i), EC 1.1.1.95
   H(+) + NADH(2-) + 3-phospho-hydroxypyruvate <-> 3-phospho-D-glycerate + NAD(+)  (intracellular)
   Genes: Calkro_0510 or MetaCyc_GI5C_525_MONOMER
   KEGG R01513

16. (S)-malate:NAD+ oxidoreductase (MNXR3464_i), EC 1.1.1.299, 1.1.1.37, 1.1.1.38
   H(+) + NADH(2-) + oxaloacetate <-> NAD(+) + (S)-malate  (intracellular)
   Genes: MetaCyc_GI5C_819_MONOMER
   KEGG R00342

17. ATP:acetate phosphotransferase (MNXR390_i), EC 2.7.2.1, 2.7.2.15
   acetyl phosphate(2-) + ADP <-> acetate + ATP  (intracellular)
   Genes: Calkro_1217 or MetaCyc_GI5C_1258_MONOMER
   KEGG R00315

18. (R)-2-phospho-3-sulfolactate phosphohydrolase (MNXR4481_i), EC 3.1.3.71
   (2R)-2-O-phosphonato-3-sulfonatolactate(4-) + H2O <-> (R)-3-sulfolactate + phosphate  (intracellular)
   Genes: Calkro_2313 or MetaCyc_GI5C_2371_MONOMER
   KEGG R05789

19. O-phospho-L-serine phosphohydrolase (MNXR4486_i), EC 3.1.3.2, 3.1.3.26, 3.1.3.3, 3.1.3.8
   H2O + O-phospho-L-serine <-> L-serine + phosphate  (intracellular)
   KEGG R00582

20. 5,10-Methylenetetrahydrofolate:glycine hydroxymethyltransferase (MNXR2619_i), EC 2.1.2.1
   (6R)-5,10-methylenetetrahydrofolate + H2O + glycine <-> L-serine + (6S)-5,6,7,8-tetrahydrofolate  (intracellular)
   Genes: Calkro_1634 or MetaCyc_GI5C_1675_MONOMER
   KEGG R00945

21. 5,10-methylenetetrahydromethanopterin:glycine hydroxymethyltransferase (MNXR18595_i), EC 2.1.2.-, 2.1.2.1
   H2O + glycine + 5,10-methylenetetrahydromethanopterin(3-) <-> L-serine + 5,6,7,8-tetrahydromethanopterin(3-)  (intracellular)
   Genes: Calkro_1634
   KEGG R09099

22. L-Serine:glyoxylate aminotransferase (MNXR5465_i), EC 2.6.1.45
   L-serine + glyoxylate <-> glycine + 3-hydroxypyruvate  (intracellular)
   Genes: Calkro_1634
   KEGG R00588

23. 3-Phosphoserine:2-oxoglutarate aminotransferase (MNXR32268_i), EC 2.6.1.52
   2-oxoglutarate + O-phospho-L-serine <-> 3-phospho-hydroxypyruvate + L-glutamate  (intracellular)
   Genes: MetaCyc_GI5C_524_MONOMER
   KEGG R04173

Genes: Calkro_0142, Calkro_0560, Calkro_2005, MetaCyc_GI5C_2055_MONOMER, Calkro_1306, MetaCyc_GI5C_1348_MONOMER, Calkro_1305, Calkro_1324, Calkro_1379, MetaCyc_GI5C_1366_MONOMER, MetaCyc_GI5C_1420_MONOMER, MetaCyc_GI5C_1347_MONOMER, Calkro_0890, Calkro_1436, MetaCyc_GI5C_912_MONOMER, MetaCyc_GI5C_1477_MONOMER, Calkro_1006, Calkro_1007, Calkro_1777, Calkro_1778, Calkro_1779, Calkro_1780, Calkro_1927, Calkro_1928, MetaCyc_GI5C_1030_MONOMER, MetaCyc_GI5C_1822_MONOMER, MetaCyc_GI5C_1823_MONOMER, Calkro_0510, MetaCyc_GI5C_525_MONOMER, Calkro_1634, MetaCyc_GI5C_1675_MONOMER, Calkro_1216, MetaCyc_GI5C_1257_MONOMER, Calkro_1217, MetaCyc_GI5C_1258_MONOMER, Calkro_0175, Calkro_2319, Calkro_2313, MetaCyc_GI5C_2371_MONOMER, MetaCyc_GI5C_2377_MONOMER, Calkro_2242, Calkro_1435, MetaCyc_GI5C_524_MONOMER, MetaCyc_GI5C_819_MONOMER, MetaCyc_GI5C_1526_MONOMER